Tryptophan metabolism - Orbus mooreae
KEGG pathway omo00380
Organism: Orbus mooreae (Prokaryotes > Bacteria > other Gammaproteobacteria > Orbus)
Derived from the reference map by orthology, which does not show that the pathway is active here.
Class: Metabolism > Amino acid metabolism

## Reactions
* 3-Hydroxyanthranilate => Cinnavalininate. 2 3-Hydroxyanthranilate + 4 Oxygen <=> Cinnavalininate + 2 Superoxide + 2 Hydrogen peroxide + 2 H+ (R02670, EC 1.11.1.6). Catalysed by catalase: RHO11_05000.
* 2-Oxoadipate => Glutaryl-CoA. 2-Oxoadipate + CoA + NAD+ <=> Glutaryl-CoA + CO2 + NADH + H+ (R01933, EC 1.2.1.-). Catalysed by dihydrolipoyl dehydrogenase: lpdA (RHO11_00530).
